A KEGG organism pathway
Organism: Bactrocera oleae (olive fruit fly) (Eukaryotes > Animals > Insects > Diptera)
Genes are placed on KEGG's reference pathway by orthology. The organism may not use every step.

## Interactions and regulation (reference wiring, genes placed by orthology)
  Pex1 is linked to Pex6 (relation type not given).
  Pex7 is linked to Pex5 (relation type not given).
  Pex5 is linked to Pex14 (relation type not given).
  Pex13 is linked to Pex14 (relation type not given).

## Genes
  Pex16 (106614886): peroxisomal membrane protein PEX16 [K13335]
  Pex3 (106614881): peroxisomal biogenesis factor 3 [K13336]
  Pex19 (106617135): peroxisomal biogenesis factor 19 [K13337]
  Abcd3 (106615894): ATP-binding cassette sub-family [K05677; EC 7.6.2.4]
  member: 1 isoform X1 [K05676, K05677; EC 7.6.2.4, 7.6.2.4]
  (ALD),: member 2 [EC:7.6.2.4]
  Pex1 (106620808): peroxisomal ATPase PEX1 isoform X1 [K13338; EC 3.6.4.-]
  Pex6 (106618161): peroxisomal ATPase PEX6 isoform X1 [K13339; EC 3.6.4.-]
  Pex7 (106615490): peroxisomal targeting signal 2 receptor [K13341]
  Pex5 (106618145): peroxisomal targeting signal 1 receptor [K13342]
  Pex14 (106619493): peroxisomal membrane protein PEX14 [K13343]
  Pex13 (106617900): peroxisomal membrane protein PEX13 [K13344]
  Pex12 (106619710): peroxisome assembly protein 12 [K13345]
  Pex10 (106616493): peroxisome biogenesis factor 10 [K13346; EC 2.3.2.27]
  Pex2 (106618485): peroxisome biogenesis factor 2 [K06664; EC 2.3.2.27, 2.3.2.36]
  106627399: peroxisomal membrane protein 2 [K13347]
  106617138: uncharacterized protein [K13348]
  106617149: PXMP2/4 family protein 4 [K13348]
  106617153: uncharacterized protein [K13348]
  106617349: mpv17-like protein 2 [K13348]
  Mpv17 (106618374): mpv17-like protein [K13348]
  106627932: mpv17-like protein 2 [K13348]
  plh (106622700): mpv17-like protein 2 [K13349]
  106622724: mpv17-like protein [K13349]
  Pex11ab (106621612): peroxisomal membrane protein 11B [K13352]
  Pex11c (106615151): peroxisomal membrane protein 11C isoform X1 [K13353]
  PMP34 (106627469): peroxisomal membrane protein PMP34 [K13354]
  Hacl (106624777): 2-hydroxyacyl-CoA lyase 1 [K12261; EC 4.1.2.63]
  Amacr (118682815): alpha-methylacyl-CoA racemase [K01796; EC 5.1.99.4]
  ACOX1 (106618268): acyl-coenzyme
  Acox3 (106621902): peroxisomal acyl-coenzyme
  106622297: acyl-coenzyme
  106622515: acyl-coenzyme
  106622520: acyl-coenzyme
  106623574: peroxisomal acyl-coenzyme
  Acox57D-d (138855588): acyl-coenzyme
  Mfe2 (106614681): peroxisomal multifunctional enzyme type 2 isoform X1 [K12405; EC 1.1.1.-, 4.2.1.107, 4.2.1.119]
  ScpX (106618428): sterol carrier protein 2 [K08764; EC 2.3.1.176]
  106626708: delta(3,5)-Delta(2,4)-dienoyl-CoA isomerase, mitochondrial isoform X1 [K12663; EC 5.3.3.21]
  Abcd1 (106624538): ATP-binding cassette sub-family [K05676; EC 7.6.2.4]
  Acsl (106614191): fatty acid CoA ligase Acsl3 isoform X1 [K01897; EC 6.2.1.3]
  106621975: long-chain-fatty-acid--CoA ligase 5 isoform X1 [K01897; EC 6.2.1.3]
  106619838: enoyl-CoA delta isomerase 2 [K13239; EC 5.3.3.8]
  Dci (106623681): enoyl-CoA delta isomerase 3, peroxisomal [K13239; EC 5.3.3.8]
  106621935: acyl-coenzyme
  106622716: acyl-coenzyme
  106627110: carnitine O-acetyltransferase isoform X1 [K00624; EC 2.3.1.7]
  CROT (106619588): peroxisomal carnitine O-octanoyltransferase [K05940; EC 2.3.1.137]
  Gnpat (106616563): dihydroxyacetone phosphate acyltransferase [K00649; EC 2.3.1.42]
  Agps (106622036): alkylglycerone-phosphate synthase [K00803; EC 2.5.1.26]
  106614483: putative fatty acyl-CoA reductase CG8306 [K13356; EC 1.2.1.84]
  106615195: fatty acyl-CoA reductase wat [K13356; EC 1.2.1.84]
  106615196: fatty acyl-CoA reductase wat [K13356; EC 1.2.1.84]
  106615216: fatty acyl-CoA reductase wat [K13356; EC 1.2.1.84]
  106615526: putative fatty acyl-CoA reductase CG5065 isoform X1 [K13356; EC 1.2.1.84]
  106619114: putative fatty acyl-CoA reductase CG5065 [K13356; EC 1.2.1.84]
  106621440: putative fatty acyl-CoA reductase CG5065 [K13356; EC 1.2.1.84]
  106622240: putative fatty acyl-CoA reductase CG5065 [K13356; EC 1.2.1.84]
  106622294: fatty acyl-CoA reductase wat [K13356; EC 1.2.1.84]
  106623134: fatty acyl-CoA reductase wat [K13356; EC 1.2.1.84]
  106623281: fatty acyl-CoA reductase wat [K13356; EC 1.2.1.84]
  106623777: putative fatty acyl-CoA reductase CG5065 [K13356; EC 1.2.1.84]
  FarO (106626719): fatty acyl-CoA reductase wat [K13356; EC 1.2.1.84]
  106627340: fatty acyl-CoA reductase wat [K13356; EC 1.2.1.84]
  106627709: putative fatty acyl-CoA reductase CG5065 [K13356; EC 1.2.1.84]
  Mvk (106625063): uncharacterized protein Mvk [K00869; EC 2.7.1.36]
  Pmvk (106626814): phosphomevalonate kinase [K13273; EC 2.7.4.2]
  Agxt (106616426): alanine--glyoxylate aminotransferase [K00830; EC 2.6.1.44, 2.6.1.45, 2.6.1.51]
  Daao2 (106622550): D-amino acid oxidase [K00273; EC 1.4.3.3]
  Daao1 (106614751): D-aspartate oxidase [K00272; EC 1.4.3.1]
  Idh (106621700): isocitrate dehydrogenase [NADP] cytoplasmic isoform X2 [K00031; EC 1.1.1.42]
  Hmgcl (106617453): hydroxymethylglutaryl-CoA lyase, mitochondrial [K01640; EC 4.1.3.4]
  Hao (106618141): uncharacterized protein Hao [K11517; EC 1.1.3.15]
  106620707: catalase [K03781; EC 1.11.1.6]
  Prx5 (106615920): peroxiredoxin-5, mitochondrial [K11187; EC 1.11.1.24]
  Sod1 (106616899): superoxide dismutase [Cu-Zn] [K04565; EC 1.15.1.1]
  Sodq (106620854): superoxide dismutase [Cu-Zn] [K04565; EC 1.15.1.1]
  Sod3 (106623847): extracellular superoxide dismutase [Cu-Zn] [K04565; EC 1.15.1.1]
  Sod2 (106617866): superoxide dismutase [Mn], mitochondrial [K04564; EC 1.15.1.1]
  Prx2 (106623462): peroxiredoxin 2 [K13279; EC 1.11.1.24]
  106616535: uncharacterized protein [K00106; EC 1.17.1.4, 1.17.3.2]
  ry (106619481): xanthine dehydrogenase [K00106; EC 1.17.1.4, 1.17.3.2]
  106623490: uncharacterized protein [K00106; EC 1.17.1.4, 1.17.3.2]
  106623495: uncharacterized protein [K00106; EC 1.17.1.4, 1.17.3.2]
  Dhrs4 (106614096): dehydrogenase/reductase SDR family member 4 [K11147; EC 1.1.-.-]

This pathway is Peroxisome - Bactrocera oleae (olive fruit fly).
KEGG pathway bod04146
Class: Cellular Processes > Transport and catabolism
